Starch and sucrose metabolism - Methylobacterium aquaticum
KEGG pathway maqu00500
Organism: Methylobacterium aquaticum (Prokaryotes > Bacteria > Alphaproteobacteria > Methylobacterium)
Derived from the reference map by orthology, which does not show that the pathway is active here.
Class: Metabolism > Carbohydrate metabolism

## Trehalose biosynthesis, D-glucose-1P => trehalose (module M00565, partly present)
Step 1: D-Glucose 1-phosphate => ADP-glucose. Reaction R00948. No gene is listed for this step.
Step 2: ADP-glucose => Amylose. ADP-glucose + Amylose <=> ADP + Amylose (R02421, EC 2.4.1.21). Catalysed by starch synthase: glgA (Maq22A_1p37220).
Step 3: Amylose <=> Starch (R02110, EC 2.4.1.18). Catalysed by 1,4-alpha-glucan branching enzyme: glgB (Maq22A_c04010).
Step 4: Starch => Maltodextrin. Starch + n H2O <=> (n+1) Maltodextrin (R11261, EC 3.2.1.68). Catalysed by isoamylase: pulA (Maq22A_1p31215), pulA (Maq22A_c12130).
Step 5: Maltodextrin <=> 1-alpha-D-[(1->4)-alpha-D-Glucosyl](n-1)-alpha-D-glucopyranoside (R01824, EC 5.4.99.15). Catalysed by (1->4)-alpha-D-glucan 1-alpha-D-glucosylmutase: treY (Maq22A_c03990).
Step 6: 1-alpha-D-[(1->4)-alpha-D-Glucosyl](n-1)-alpha-D-glucopyranoside => alpha,alpha-Trehalose. 1-alpha-D-[(1->4)-alpha-D-Glucosyl](n-1)-alpha-D-glucopyranoside + H2O <=> alpha,alpha-Trehalose + Maltodextrin (R11256, EC 3.2.1.141). Catalysed by maltooligosyltrehalose trehalohydrolase: glgB (Maq22A_c03985).

## Glycogen degradation, glycogen => glucose-6P (module M00855, partly present)
Step 1: Starch => D-Glucose 1-phosphate. Starch + Orthophosphate <=> Amylose + D-Glucose 1-phosphate (R02111, EC 2.4.1.1). Catalysed by glycogen phosphorylase: glgP (Maq22A_1p37230); 4-alpha-glucanotransferase: treY.
Step 2: D-Glucose 1-phosphate <=> D-Glucose 6-phosphate (R08639, EC 5.4.2.2). Catalysed by phosphoglucomutase: pgm (Maq22A_c03935).

## Further reactions
  D-Glucose 1-phosphate => UDP-glucose. UTP + D-Glucose 1-phosphate <=> Diphosphate + UDP-glucose (R00289, EC 2.7.7.9). Catalysed by UTP--glucose-1-phosphate uridylyltransferase: galU (Maq22A_c19545).
  D-Glucose => D-Glucose 6-phosphate. ATP + D-Glucose <=> ADP + D-Glucose 6-phosphate (R00299, EC 2.7.1.2). Catalysed by glucokinase: glk (Maq22A_c23830).
  D-Glucose 6-phosphate <=> D-Fructose 6-phosphate (R00771, EC 5.3.1.9). Catalysed by transaldolase / glucose-6-phosphate isomerase: mipB (Maq22A_c10110).
  UDP-glucose + D-Glucose 6-phosphate => alpha,alpha'-Trehalose 6-phosphate. UDP-glucose + alpha-D-Glucose 6-phosphate <=> UDP + alpha,alpha'-Trehalose 6-phosphate (R02737, EC 2.4.1.15). Catalysed by trehalose 6-phosphate synthase: otsA (Maq22A_c19415).
  alpha,alpha'-Trehalose 6-phosphate => alpha,alpha-Trehalose. alpha,alpha'-Trehalose 6-phosphate + H2O <=> alpha,alpha-Trehalose + Orthophosphate (R02778, EC 3.1.3.12). Catalysed by trehalose 6-phosphate phosphatase: otsB (Maq22A_c03175).
  alpha-Maltose 1-phosphate => Amylose. alpha-Maltose 1-phosphate + Amylose(n) <=> Orthophosphate + Amylose(n+2) (R09994, EC 2.4.99.16). Catalysed by starch synthase (maltosyl-transferring): amyA (Maq22A_c04000).
  Cellulose => Cellodextrin. Cellulose + H2O <=> Cellulose + Cellodextrin (R11307, EC 3.2.1.4). Catalysed by endoglucanase: bglC (Maq22A_1p38150).
  Cellodextrin <=> Cellobiose (R11308, EC 3.2.1.4). Catalysed by endoglucanase: bglC.
  Starch <=> Dextrin + Maltose (R02112, EC 3.2.1.1). Catalysed by maltose alpha-D-glucosyltransferase / alpha-amylase: amyA (Maq22A_c04005), amyA (Maq22A_c11120).
  Maltose => D-Glucose. Maltose + H2O <=> 2 D-Glucose (R00028, EC 3.2.1.20). Catalysed by alpha-glucosidase: amyA (Maq22A_1p37225).
  Maltose <=> alpha,alpha-Trehalose (R01557, EC 5.4.99.16). Catalysed by maltose alpha-D-glucosyltransferase / alpha-amylase: amyA.
  Maltose => D-Glucose + Amylose. Amylose + n D-Glucose <=> n Maltose (R05196, EC 2.4.1.25). Catalysed by 4-alpha-glucanotransferase: treY.
  Maltodextrin => Maltose. Maltodextrin + H2O <=> Maltose (R11262, EC 3.2.1.1). Catalysed by maltose alpha-D-glucosyltransferase / alpha-amylase: amyA.
  UDP-glucose => Sucrose 6'-phosphate. UDP-glucose + D-Fructose 6-phosphate <=> UDP + Sucrose 6'-phosphate (R00766, EC 2.4.1.14). Catalysed by sucrose-phosphate synthase: rfaG (Maq22A_1p31500).
  Sucrose => D-Glucose + D-Fructose. Sucrose + H2O <=> D-Fructose + D-Glucose (R00801, EC 3.2.1.20). Catalysed by alpha-glucosidase: amyA.
  D-Fructose => D-Fructose 6-phosphate. ATP + D-Fructose <=> ADP + D-Fructose 6-phosphate (R00760, EC 2.7.1.4). Catalysed by fructokinase: nagC (Maq22A_c10315), rbsK (Maq22A_c21620).
  UDP-glucose => Cellulose. UDP-glucose + Cellulose <=> UDP + Cellulose (R02889, EC 2.4.1.12). Catalysed by cellulose synthase (UDP-forming): Maq22A_2p41720.
